Organism: Physcomitrium patens
Source: MapMan bin assignment (PLAZA 5.0)

Genes assigned to this bin (2):
- LOC112279522 (5-formyltetrahydrofolate cyclo-ligase, mitochondrial)
- LOC112289191 (5-formyltetrahydrofolate cyclo-ligase, mitochondrial)

MapMan bin: Coenzyme metabolism > tetrahydrofolate metabolism > tetrahydrofolate (THF) interconversions > 5-formyl-THF cycloligase
Identifier: 7.5.7.5
Parent bin: Coenzyme metabolism > tetrahydrofolate metabolism > tetrahydrofolate (THF) interconversions
